LPS lipid A biosynthesis in Flavobacterium alkalisoli

Class: Bacterial outer membrane biogenesis. Proteins placed by automatic annotation (unreviewed entries).

Member: UDP-3-O-(3-hydroxymyristoyl)glucosamine N-acyltransferase (EC 2.3.1.191). Genes: lpxD (FUA48_10875, A0A5B9FRR7), lpxD (FUA48_13180, A0A5B9FWC0)
  a UDP-3-O-[(3R)-3-hydroxyacyl]-alpha-D-glucosamine + a (3R)-hydroxyacyl-[ACP] = a UDP-2-N,3-O-bis[(3R)-3-hydroxyacyl]-alpha-D-glucosamine + holo-[ACP] + H(+) [RHEA:53836]
